Organism: Eubacterium uniforme. Proteins placed by automatic annotation (unreviewed entries).

Sub-pathway: 2-amino-4-hydroxy-6-hydroxymethyl-7,8-dihydropteridine diphosphate from 7,8-dihydroneopterin triphosphate
Step 4 of 4: 2-amino-4-hydroxy-6-hydroxymethyldihydropteridine diphosphokinase (EC 2.7.6.3); dihydroneopterin aldolase (EC 4.1.2.25). Genes: SAMN02745111_01254 (A0A1T4VMS0)
  6-hydroxymethyl-7,8-dihydropterin + ATP = (7,8-dihydropterin-6-yl)methyl diphosphate + AMP + H(+) [RHEA:11412]
  7,8-dihydroneopterin = 6-hydroxymethyl-7,8-dihydropterin + glycolaldehyde [RHEA:10540]

Sub-pathway: 7,8-dihydrofolate from 2-amino-4-hydroxy-6-hydroxymethyl-7,8-dihydropteridine diphosphate and 4-aminobenzoate
Step 1 of 2: dihydropteroate synthase (EC 2.5.1.15). Genes: SAMN02745111_01253 (A0A1T4VMN7)
  (7,8-dihydropterin-6-yl)methyl diphosphate + 4-aminobenzoate = 7,8-dihydropteroate + diphosphate [RHEA:19949]

Sub-pathway: 5,6,7,8-tetrahydrofolate from 7,8-dihydrofolate
Step 1 of 1: dihydrofolate reductase (EC 1.5.1.3). Genes: SAMN02745111_00099 (A0A1T4V4S2), SAMN02745111_01401 (A0A1T4VQJ1)
  (6S)-5,6,7,8-tetrahydrofolate + NADP(+) = 7,8-dihydrofolate + NADPH + H(+) [RHEA:15009]

Pathway: tetrahydrofolate biosynthesis (cofactor biosynthesis) in Eubacterium uniforme.
